Nitrogen metabolism - Methylophilus sp. TWE2
KEGG pathway meu00910
Organism: Methylophilus sp. TWE2 (Prokaryotes > Bacteria > Betaproteobacteria > Methylophilus)
Derived from the reference map by orthology, which does not show that the pathway is active here.
Class: Metabolism > Energy metabolism

## Assimilatory nitrate reduction, nitrate => ammonia (module M00531, complete in this genome)
Step 1: Nitrate <=> Nitrite. Nitrite + Acceptor + H2O <=> Nitrate + Reduced acceptor (R00798, EC 1.7.99.-). Catalysed by assimilatory nitrate reductase catalytic subunit: ACJ67_10365.
Step 2: Nitrite => Ammonia. Ammonia + 3 NAD+ + 2 H2O <=> Nitrite + 3 NADH + 3 H+ (R00787, EC 1.7.1.15, 1.7.1.4). Catalysed by nitrite reductase (NADH) large subunit: ACJ67_10370; nitrite reductase (NADH) small subunit: ACJ67_10375; nitrite reductase [NAD(P)H] small subunit: ACJ67_10360; nitrite reductase [NAD(P)H] large subunit: ACJ67_10345. Alternatively: Ammonia + 3 NADP+ + 2 H2O <=> Nitrite + 3 NADPH + 3 H+ (R00789, EC 1.7.1.4). Catalysed by nitrite reductase [NAD(P)H] small subunit: ACJ67_10360; nitrite reductase [NAD(P)H] large subunit: ACJ67_10345.

## Further reactions
- Ammonia => L-Glutamine. ATP + L-Glutamate + Ammonia <=> ADP + Orthophosphate + L-Glutamine (R00253, EC 6.3.1.2). Catalysed by glutamine synthetase: ACJ67_13845.
- L-Glutamate <=> Ammonia. L-Glutamate + NADP+ + H2O <=> 2-Oxoglutarate + Ammonia + NADPH + H+ (R00248, EC 1.4.1.13). Catalysed by glutamate synthase (NADPH) large chain: ACJ67_13455; glutamate synthase (NADPH) small chain: gltD (ACJ67_13460).
- L-Glutamine => L-Glutamate. 2 L-Glutamate + NADP+ <=> L-Glutamine + 2-Oxoglutarate + NADPH + H+ (R00114, EC 1.4.1.13). Catalysed by glutamate synthase (NADPH) large chain: ACJ67_13455; glutamate synthase (NADPH) small chain: gltD.
- CO2 => HCO3-. HCO3- + H+ <=> CO2 + H2O (R10092, EC 4.2.1.1). Catalysed by carbonic anhydrase: ACJ67_09360; carbonic anhydrase: ACJ67_04285.
- HCO3- + Cyanate => Carbamate. Cyanate + H+ + HCO3- <=> CO2 + Carbamate (R03546, EC 4.2.1.104). Catalysed by cyanate lyase: ACJ67_10310.
- Formamide => Ammonia + Formate. Formamide + H2O <=> Formate + Ammonia (R00524, EC 3.5.1.49). Catalysed by formamidase: ACJ67_04400.

## Other genes on the map
- ACJ67_10350: MFS transporter [K02575]
- ACJ67_10320: nitrate transporter [K15576]
- ACJ67_10325: nitrate ABC transporter permease [K15577]
- ACJ67_10330: nitrate ABC transporter ATP-binding protein [K15578; EC 7.3.2.4]

## Modules complete in this genome
- Assimilatory nitrate reduction, nitrate => ammonia (M00531)
